Lipoprotein biosynthesis (diacylglyceryl transfer) in Paenirhodobacter enshiensis

Class: Protein modification. Proteins placed by automatic annotation (unreviewed entries).

Member: phosphatidylglycerol--prolipoprotein diacylglyceryl transferase (EC 2.5.1.145). Genes: lgt (CG50_08775, A0A086Y617)
  L-cysteinyl-[prolipoprotein] + a 1,2-diacyl-sn-glycero-3-phospho-(1'-sn-glycerol) = an S-1,2-diacyl-sn-glyceryl-L-cysteinyl-[prolipoprotein] + sn-glycerol 1-phosphate + H(+) [RHEA:56712]
